Biotin biosynthesis in Halobellus ramosii DSM 26177

Genome GCF_024498335.1 (Euryarchaeota); 3 of 8 orthologous groups present.

- UbiE, Ubiquinone/menaquinone biosynthesis C-methylase UbiE/MenG (COG2226): NO362_RS00995 (WP_256545799.1, 209 aa), NO362_RS01490 (WP_256545857.1, 207 aa), NO362_RS03845 (WP_256546189.1, 226 aa), NO362_RS05335 (WP_256546394.1, 253 aa), NO362_RS05960 (WP_256546479.1, 269 aa), NO362_RS06390 (WP_256546549.1, 240 aa), NO362_RS07485 (WP_256544753.1, 221 aa), NO362_RS09625 (WP_256290396.1, 197 aa), NO362_RS09710 (WP_256545071.1, 236 aa), NO362_RS10445 (WP_256545184.1, 202 aa), NO362_RS10680 (WP_256545232.1, 184 aa)
- CypX, Cytochrome P450 (COG2124; EC 1.14.14.46): NO362_RS03465 (WP_256288531.1, 456 aa), NO362_RS10825 (WP_256545253.1, 460 aa)
  a C2-C8-saturated long-chain fatty acyl-[ACP] + 2 reduced [flavodoxin] + 3 O2 = 6-carboxyhexanoyl-[ACP] + a fatty aldehyde + 2 oxidized [flavodoxin] + 3 H2O + 3 H(+)
- BirA2, Biotin-protein ligase (COG0340; EC 6.3.4.15): NO362_RS12540 (WP_256545537.1, 320 aa)
  biotin + L-lysyl-[protein] + ATP = N(6)-biotinyl-L-lysyl-[protein] + AMP + diphosphate + H(+)
Not found in this genome: BioW (COG1424), BioF (COG0156), BioA (COG0161), BioD (COG0132), BioB (COG0502)
